Organism: Dongibacter bovis. Proteins placed by automatic annotation (unreviewed entries).

Sub-pathway: UDP-alpha-D-glucuronate from UDP-alpha-D-glucose
Step 1 of 1: UDP-glucose 6-dehydrogenase (EC 1.1.1.22). Genes: HF878_06280 (A0A848B7A7)
  UDP-alpha-D-glucose + 2 NAD(+) + H2O = UDP-alpha-D-glucuronate + 2 NADH + 3 H(+) [RHEA:23596]

Pathway: UDP-alpha-D-glucuronate biosynthesis (nucleotide-sugar biosynthesis) in Dongibacter bovis.
